Organism: Oryza alta
Source: MapMan bin assignment (PLAZA 5.0)

Alpha-type carbonic anhydrase (19):
GWHGAZTO070456, GWHGAZTO048917, GWHGAZTO051720, GWHGAZTO098130, GWHGAZTO095542, GWHGAZTO048545, GWHGAZTO095539, GWHGAZTO088336, GWHGAZTO039615, GWHGAZTO095127, GWHGAZTO018832, GWHGAZTO065661, GWHGAZTO029449, GWHGAZTO010494, GWHGAZTO013739, GWHGAZTO062682, GWHGAZTO079129, GWHGAZTO048546, GWHGAZTO095126

Beta-type carbonic anhydrase (6):
GWHGAZTO004041, GWHGAZTO004042, GWHGAZTO051824, GWHGAZTO056376, GWHGAZTO056377, GWHGAZTO098228

MapMan bin: Photosynthesis > carbon dioxide-bicarbonate interconversion
Identifier: 1.5
Parent bin: Photosynthesis
Child terms with annotated genes: Photosynthesis > carbon dioxide-bicarbonate interconversion > alpha-type carbonic anhydrase (19); Photosynthesis > carbon dioxide-bicarbonate interconversion > beta-type carbonic anhydrase (6)
